Organism: Flagellimonas alvinocaridis. Proteins placed by automatic annotation (unreviewed entries).

Other members. Genes: efp (EZV76_13965, A0A4S8RS73)

Pathway: polypeptide chain elongation (protein biosynthesis) in Flagellimonas alvinocaridis.
